Organism: Arabidopsis thaliana
Source: MapMan bin assignment (PLAZA 5.0)

Genes assigned to this bin (3):
- AT5G17010 (Major facilitator superfamily protein)
- AT5G59250 (Major facilitator superfamily protein)
- VGT1 (vacuolar glucose transporter 1)

MapMan bin: Solute transport > carrier-mediated transport > MFS superfamily > SP family > hexose transporter (VGT)
Identifier: 24.2.2.1.2
Parent bin: Solute transport > carrier-mediated transport > MFS superfamily > SP family
